A KEGG organism pathway
Organism: Paraneptunicella aestuarii (Prokaryotes > Bacteria > other Gammaproteobacteria > Paraneptunicella)
Genes are placed on KEGG's reference pathway by orthology. The organism may not use every step.

Reaction sequence 1:
1) D-Erythrose 4-phosphate <=> 4-Phospho-D-erythronate. D-Erythrose 4-phosphate + NAD+ + H2O <=> 4-Phospho-D-erythronate + NADH + H+ (R01825, EC 1.2.1.72). Catalysed by D-erythrose 4-phosphate dehydrogenase: epd (KIH87_05575).
2) 4-Phospho-D-erythronate <=> 2-Oxo-3-hydroxy-4-phosphobutanoate. 4-Phospho-D-erythronate + NAD+ <=> 2-Oxo-3-hydroxy-4-phosphobutanoate + NADH + H+ (R04210, EC 1.1.1.290). Catalysed by erythronate-4-phosphate dehydrogenase: KIH87_12280.
3) 2-Oxo-3-hydroxy-4-phosphobutanoate <=> O-Phospho-4-hydroxy-L-threonine. O-Phospho-4-hydroxy-L-threonine + 2-Oxoglutarate <=> 2-Oxo-3-hydroxy-4-phosphobutanoate + L-Glutamate (R05085, EC 2.6.1.52). Catalysed by phosphoserine aminotransferase: KIH87_18895.
4) O-Phospho-4-hydroxy-L-threonine => 2-Amino-3-oxo-4-phosphonooxybutyrate. O-Phospho-4-hydroxy-L-threonine + NAD+ <=> 2-Amino-3-oxo-4-phosphonooxybutyrate + NADH + H+ (R05681, EC 1.1.1.262). Catalysed by 4-hydroxythreonine-4-phosphate dehydrogenase: pdxA (KIH87_16025).
5) 2-Amino-3-oxo-4-phosphonooxybutyrate => 3-Amino-2-oxopropyl phosphate. 2-Amino-3-oxo-4-phosphonooxybutyrate <=> 3-Amino-2-oxopropyl phosphate + CO2 (R07406, EC 1.1.1.262). Catalysed by 4-hydroxythreonine-4-phosphate dehydrogenase: pdxA.
6) 3-Amino-2-oxopropyl phosphate => Pyridoxine phosphate. 3-Amino-2-oxopropyl phosphate + 1-Deoxy-D-xylulose 5-phosphate <=> Pyridoxine phosphate + Orthophosphate + 2 H2O (R05838, EC 2.6.99.2). Catalysed by pyridoxine 5-phosphate synthase: pdxJ (KIH87_04350).
7) Pyridoxine phosphate => Pyridoxal phosphate. Pyridoxine phosphate + Oxygen <=> Hydrogen peroxide + Pyridoxal phosphate (R00278, EC 1.4.3.5). Catalysed by pyridoxamine 5'-phosphate oxidase: pdxH (KIH87_06920).

Further reactions:
O-Phospho-4-hydroxy-L-threonine => 4-Hydroxy-L-threonine. O-Phospho-4-hydroxy-L-threonine + H2O <=> 4-Hydroxy-L-threonine + Orthophosphate (R05086, EC 4.2.3.1). Catalysed by threonine synthase: thrC (KIH87_05295).
Pyridoxine <=> Pyridoxal. Pyridoxine + Oxygen <=> Pyridoxal + Hydrogen peroxide (R01711, EC 1.4.3.5). Catalysed by pyridoxamine 5'-phosphate oxidase: pdxH.
Pyridoxamine phosphate => Pyridoxal phosphate. Pyridoxamine phosphate + H2O + Oxygen <=> Pyridoxal phosphate + Ammonia + Hydrogen peroxide (R00277, EC 1.4.3.5). Catalysed by pyridoxamine 5'-phosphate oxidase: pdxH.
Pyridoxamine <=> Pyridoxal. Pyridoxamine + H2O + Oxygen <=> Pyridoxal + Ammonia + Hydrogen peroxide (R01710, EC 1.4.3.5). Catalysed by pyridoxamine 5'-phosphate oxidase: pdxH.

The pathway described above: Vitamin B6 metabolism - Paraneptunicella aestuarii
KEGG pathway paew00750
Class: Metabolism > Metabolism of cofactors and vitamins

Modules complete in this genome:
Pyridoxal phosphate biosynthesis, erythrose-4P => pyridoxal-P (M00124)
